Organism: Crateriforma conspicua. Proteins placed by automatic annotation (unreviewed entries).

Sub-pathway: thiamine phosphate from 4-amino-2-methyl-5-diphosphomethylpyrimidine and 4-methyl-5-(2-phosphoethyl)-thiazole
Step 1 of 1: thiamine phosphate synthase (EC 2.5.1.3). Genes: thiE (Pan14r_51200, A0A5C5XTB5)
  4-methyl-5-(2-phosphooxyethyl)-thiazole + 4-amino-2-methyl-5-(diphosphooxymethyl)pyrimidine + H(+) = thiamine phosphate + diphosphate [RHEA:22328]
  2-[(2R,5Z)-2-carboxy-4-methylthiazol-5(2H)-ylidene]ethyl phosphate + 4-amino-2-methyl-5-(diphosphooxymethyl)pyrimidine + 2 H(+) = thiamine phosphate + CO2 + diphosphate [RHEA:47844]
  2-(2-carboxy-4-methylthiazol-5-yl)ethyl phosphate + 4-amino-2-methyl-5-(diphosphooxymethyl)pyrimidine + 2 H(+) = thiamine phosphate + CO2 + diphosphate [RHEA:47848]

Sub-pathway: thiamine diphosphate from thiamine phosphate
Step 1 of 1: thiamine-phosphate kinase (EC 2.7.4.16). Genes: thiL (Pan14r_27420, A0A5C5Y3U2)
  thiamine phosphate + ATP = thiamine diphosphate + ADP [RHEA:15913]

Not placed at a step:
Member: phosphomethylpyrimidine synthase (EC 4.1.99.17). Genes: thiC (Pan14r_35060, A0A5C6FTR2)
  5-amino-1-(5-phospho-beta-D-ribosyl)imidazole + S-adenosyl-L-methionine = 4-amino-2-methyl-5-(phosphooxymethyl)pyrimidine + CO + 5'-deoxyadenosine + formate + L-methionine + 3 H(+) [RHEA:24840]
Member: thiazole synthase (EC 2.8.1.10). Genes: thiG (Pan14r_41950, A0A5C5YAC3)
  [ThiS sulfur-carrier protein]-C-terminal-Gly-aminoethanethioate + 2-iminoacetate + 1-deoxy-D-xylulose 5-phosphate = [ThiS sulfur-carrier protein]-C-terminal Gly-Gly + 2-[(2R,5Z)-2-carboxy-4-methylthiazol-5(2H)-ylidene]ethyl phosphate + 2 H2O + H(+) [RHEA:26297]
Other members. Genes: hcnC (Pan14r_31090, A0A5C5Y8M7)

Pathway: thiamine diphosphate biosynthesis (cofactor biosynthesis) in Crateriforma conspicua.
